AGORA2 Acidaminococcus sp HPA0509: Galactose metabolism
Organism: Acidaminococcus sp HPA0509
3 reactions and 6 genes.

1. UTP-Glucose-1-Phosphate Uridylyltransferase (GALU), EC 2.7.7.9
   D-Glucose 1-phosphate + H+ + UTP <=> Diphosphate + UDPglucose  (cytosol)
   Genes: HMPREF1479_RS05885 or HMPREF1479_RS03085

2. UDPglucose 4-Epimerase (UDPG4E), EC 5.1.3.2
   UDPglucose <=> UDP-D-galactose(2-)  (cytosol)
   Genes: HMPREF1479_RS09090 or HMPREF1479_RS02410 or HMPREF1479_RS07985

3. b-galactosidase (LACZ), EC 3.2.1.23
   H2O + Lactose => D-Galactose + D-glucose  (cytosol)
   Genes: HMPREF1479_RS06930

Genes: HMPREF1479_RS05885, HMPREF1479_RS03085, HMPREF1479_RS06930, HMPREF1479_RS09090, HMPREF1479_RS02410, HMPREF1479_RS07985